Reactions with no subsystem in Aspergillus fumigatus (part 5 of 8)
Subsystem of Afu_draft (panAsp-GEM), a genome-scale metabolic model of Aspergillus fumigatus. It holds 1247 reactions and 823 genes.

576. tannin acyl hydrolase (tannase) (R2971), EC 3.1.1.20
   10 H2O + Tannic acid -> alpha-D-glucose + 10 3,4,5-trihydroxybenzoic acid  (extracellular)
   Genes: cluster_1105 or cluster_4716 or cluster_5010 or cluster_5687

577. Kynureninase (R1939), EC 3.7.1.3
   H2O + 3-hydroxykynurenine -> L-alanine + 3-hydroxyanthranilate  (peroxisome)
   Genes: cluster_6477 or cluster_7478

578. Glutamine-fructose-6-phosphate transaminase (isomerizing) (R51), EC 2.6.1.16
   beta-D-fructofuranose 6-phosphate + L-glutamine -> L-glutamate + D-glucosamine 6-phosphate  (nucleus)
   Genes: cluster_2723

579. Gamma-glutamyl kinase, glutamate kinase (R182), EC 2.7.2.11
   ATP + L-glutamate -> ADP + D-alpha-glutamyl phosphate  (nucleus)
   Genes: cluster_8669

580. Glutamine-fructose-6-phosphate transaminase (isomerizing) (R52), EC 2.6.1.16
   L-glutamine + beta-D-fructofuranose 6-phosphate -> L-glutamate + D-glucosamine 6-phosphate  (cytoplasm)
   Genes: cluster_2723

581. ubiquinol:oxygen oxidoreductase (non-electrogenic) (R2113), EC 1.10.3.11
   oxygen + 2 ubiquinol -> 2 H2O + 2 Ubiquinone  (mitochondrion)
   Genes: cluster_7581
   Rhea 30258; KEGG R09504

582. NADPH-ferrihemoprotein reductase (cprA) (R1695), EC 1.6.2.4
   NADPH + 2 Ferricytochrome c -> NADP(+) + 2 Ferrocytochrome c  (cytoplasm)
   Genes: cluster_3399

583. NADPH dehydrogenase (quinone) (NADPH oxidase) (R1697), EC 1.6.99.1
   NADPH + Ubiquinone -> NADP(+) + ubiquinol  (mitochondrion)
   Genes: cluster_9794

584. Aspartic beta semialdehyde dehydrogenase, aspartate semialdehyde dehydrogenase (R1107), EC 1.2.1.11
   NADPH + 4-phospho-L-aspartate -> NADP(+) + phosphate + L-Aspartate 4-semialdehyde  (cytoplasm)
   Genes: cluster_9541

585. Homoserine dehydrogenase I (R1109), EC 1.1.1.3
   NADH + L-Aspartate 4-semialdehyde -> NAD(+) + L-homoserine  (cytoplasm)
   Genes: cluster_9951

586. cystathionine gamma-lyase (R1097), EC 4.4.1.1
   L-homoserine <-> 2-oxobutanoate + NH3  (cytoplasm)
   Genes: cluster_8818

587. 5-hydroxy-2-oxopentanoate synthase (R238)
   5 2-oxobutanoate + H2O <-> 4 5-hydroxy-2-oxopentanoate  (cytoplasm)

588. Homoserine dehydrogenase I (R1135), EC 1.1.1.3
   NADPH + L-Aspartate 4-semialdehyde -> NADP(+) + L-homoserine  (cytoplasm)
   Genes: cluster_9951

589. Aspartic beta semialdehyde dehydrogenase, aspartate semialdehyde dehydrogenase (R1108), EC 1.2.1.11
   NADPH + 4-phospho-L-aspartate -> NADP(+) + phosphate + L-Aspartate 4-semialdehyde  (mitochondrion)
   Genes: cluster_9541

590. Ketol-acid reductoisomerase (R2664), EC 1.1.1.86
   NADPH + 4 H2O + 5 acetohydroxybutyrate -> NADP(+) + 6 (R)-2,3-dihydroxy-3-methylbutanoate  (cytoplasm)
   Genes: cluster_6489

591. Fructose-2,6-bisphosphatase (R1206), EC 4.2.1.9
   (R)-2,3-dihydroxy-3-methylbutanoate -> H2O + (R)-3-methyl-2-oxobutanoate  (cytoplasm)
   Genes: cluster_2185 or cluster_3810 or cluster_4421

592. Dihydroxy-acid dehydratase (R2721), EC 4.2.1.9
   6 (R)-2,3-dihydroxy-3-methylbutanoate -> 9 H2O + 5 (S)-3-methyl-2-oxopentanoate  (cytoplasm)
   Genes: cluster_2185 or cluster_3810 or cluster_4421

593. Ketol-acid reductoisomerase (R2665), EC 1.1.1.86
   NADPH + 4 H2O + 5 acetohydroxybutyrate -> NADP(+) + 6 (R)-2,3-dihydroxy-3-methylbutanoate  (mitochondrion)
   Genes: cluster_6489

594. alpha-Aminopropiononitrile aminohydrolase (R396), EC 3.5.5.1
   2 H2O + alpha-Aminopropiononitrile -> NH3 + L-alanine  (cytoplasm)
   Genes: cluster_11552 or cluster_1347

595. alpha-Aminopropiononitrile aminohydrolase (R397), EC 3.5.5.1
   2 H2O + alpha-Aminopropiononitrile -> NH3 + L-alanine  (mitochondrion)
   Genes: cluster_11552 or cluster_1347

596. fumiquinazoline F synthetase (R226), EC 6.3.2.-
   3 ATP + anthranilate + L-tryptophan + L-alanine -> H2O + 3 AMP + 3 diphosphate + Fumiquinazoline F  (mitochondrion)
   Genes: cluster_21
   KEGG R12417

597. fumiquinazoline A synthetase (R229), EC 6.3.2.-
   ATP + L-alanine + Fumiquinazoline F-indoline-2',3'-diol -> H2O + AMP + diphosphate + Fumiquinazoline A  (mitochondrion)
   Genes: cluster_980
   KEGG R12419

598. Propanoate:CoA ligase (AMP-forming) (R2164), EC 6.2.1.1, 6.2.1.17
   ATP + L-alanine + tRNA(Ala) <-> AMP + diphosphate + L-Alanyl-tRNA  (mitochondrion)
   Genes: cluster_4569

599. Nitrilase (R398), EC 3.5.5.1
   2 H2O + gamma-Amino-gamma-cyanobutanoate -> NH3 + L-glutamate  (cytoplasm)
   Genes: cluster_11552 or cluster_1347

600. Nitrilase (R399), EC 3.5.5.1
   2 H2O + gamma-Amino-gamma-cyanobutanoate -> NH3 + L-glutamate  (mitochondrion)
   Genes: cluster_11552 or cluster_1347

601. Adenylate kinase (R2189), EC 2.7.4.6
   AMP + ITP -> ADP + IDP  (cytoplasm)
   Genes: cluster_16593

602. Hydroxyisourate hydrolase + spontaneous conversion (R2191), EC 3.5.2.17
   H2O + 5-hydroxyisourate -> CO2 + allantoin  (nucleus)
   Genes: cluster_15209

603. Uridine triphosphate:AMP phosphotransferase; UTP:AMP phosphotransferase (R2309), EC 2.7.4.10
   AMP + UTP <-> ADP + UDP  (mitochondrion)
   Genes: cluster_13753
   KEGG R00157

604. Adenylate kinase (R1673), EC 2.7.4.3
   AMP + CTP <-> ADP + CDP  (nucleus)
   Genes: cluster_4340

605. Adenylate kinase (R1674), EC 2.7.4.3
   AMP + CTP <-> ADP + CDP  (cytoplasm)
   Genes: cluster_13348

606. Oxaloacetate acetylhydrolase (oahA) (R1263), EC 3.7.1.1
   H2O + oxaloacetate -> acetate + oxalate  (cytoplasm)
   Genes: cluster_12678

607. Oxaloacetate acetylhydrolase (oahA) (R1264), EC 3.7.1.1
   H2O + oxaloacetate -> acetate + oxalate  (mitochondrion)
   Genes: cluster_12678

608. Acetate kinase (R2378), EC 2.7.2.1
   ATP + acetate <-> ADP + acetyl phosphate  (mitochondrion)
   Genes: cluster_7433

609. benzonitrilase (R1611), EC 3.5.5.1
   2 H2O + 3-cyanopyridine -> NH3 + nicotinate  (cytoplasm)
   Genes: cluster_11552 or cluster_1347

610. benzonitrilase (R1612), EC 3.5.5.1
   2 H2O + 3-cyanopyridine -> NH3 + nicotinate  (mitochondrion)
   Genes: cluster_11552 or cluster_1347

611. aldose-1-epimerase (R1399), EC 5.1.3.3
   L-arabinose <-> beta-L-arabinopyranose  (cytoplasm)
   Genes: cluster_11155 or cluster_6466 or cluster_9167

612. D-Lactaldehyde dehydrogenase (Methylglyoxal reductase) (MGR I) (R2379), EC 1.1.1.78
   NADPH + methylglyoxal -> NADP(+) + D-Lactaldehyde  (peroxisome)
   Genes: cluster_10837 or cluster_11488

613. Isocitrate:NADP+ oxidoreductase (decarboxylating) (R860), EC 1.1.1.42
   D-threo-isocitrate + NADP(+) -> NADPH + CO2 + 2-oxoglutarate  (peroxisome)
   Genes: cluster_6465

614. Glucose 6-phosphate 1-dehydrogenase (gsdA) (R1761), EC 1.1.1.49
   NADP(+) + alpha-D-glucose 6-phosphate -> NADPH + 6-O-phosphono-D-glucono-1,5-lactone  (peroxisome)
   Genes: cluster_5517

615. Acetyl coenzyme A-acyl-carrier-protein transacylase (R601), EC 1.3.1.9
   NADPH + (2E)-Octadecenoyl-[acp] <-> NADP(+) + Octadecanoyl-[acyl-carrier protein]  (peroxisome)
   Genes: cluster_10382 or cluster_10654 or cluster_10848

616. Glucose 6-phosphate 1-dehydrogenase (gsdA) (R1774), EC 1.1.1.49
   NADPH + Hept-2-enoyl-[acp] <-> NADP(+) + Heptanoyl-[acp]  (peroxisome)
   Genes: cluster_10382 or cluster_10654 or cluster_10848

617. Glucose 6-phosphate 1-dehydrogenase (gsdA) (R1781), EC 1.1.1.49
   NADPH + Nonadec-2-enoyl-[acp] <-> NADP(+) + Nonadecanoyl-[acp]  (peroxisome)
   Genes: cluster_10382 or cluster_10654 or cluster_10848

618. Glucose 6-phosphate 1-dehydrogenase (gsdA) (R1790), EC 1.1.1.49
   NADPH + Undec-2-enoyl-[acp] <-> NADP(+) + Undecanoyl-[acp]  (peroxisome)
   Genes: cluster_10382 or cluster_10654 or cluster_10848

619. Glucose 6-phosphate 1-dehydrogenase (gsdA) (R1801), EC 1.1.1.49
   NADPH + Non-2-enoyl-[acp] <-> NADP(+) + Nonanoyl-[acp]  (peroxisome)
   Genes: cluster_10382 or cluster_10654 or cluster_10848

620. Glucose 6-phosphate 1-dehydrogenase (gsdA) (R1802), EC 1.1.1.49
   NADP(+) + Alcohol <-> NADPH + aldehyde  (peroxisome)
   Genes: cluster_8473

621. Glucose 6-phosphate 1-dehydrogenase (gsdA) (R1807), EC 1.1.1.49
   NADPH + Tridec-2-enoyl-[acp] <-> NADP(+) + Tridecanoyl-[acp]  (peroxisome)
   Genes: cluster_10382 or cluster_10654 or cluster_10848

622. Glucose 6-phosphate 1-dehydrogenase (gsdA) (R1817), EC 1.1.1.49
   NADPH + Pentadec-2-enoyl-[acp] <-> NADP(+) + Pentadecanoyl-[acp]  (peroxisome)
   Genes: cluster_10382 or cluster_10654 or cluster_10848

623. Glucose 6-phosphate 1-dehydrogenase (gsdA) (R1819), EC 1.1.1.49
   NADPH + Eicos-2-enoyl-[acp] <-> NADP(+) + Eicosanoic acid-[acp]  (peroxisome)
   Genes: cluster_10382 or cluster_10654 or cluster_10848

624. Glucose 6-phosphate 1-dehydrogenase (gsdA) (R1828), EC 1.1.1.49
   NADPH + Heptadec-2-enoyl-[acp] <-> NADP(+) + Heptadecanoic acid-[acp]  (peroxisome)
   Genes: cluster_10382 or cluster_10654 or cluster_10848

625. Glucose 6-phosphate 1-dehydrogenase (gsdA) (R1834), EC 1.1.1.49
   NADPH + Pent-2-enoyl-[acp] <-> NADP(+) + Pentanoyl-[acp]  (peroxisome)
   Genes: cluster_10382 or cluster_10654 or cluster_10848

626. D-Lactaldehyde dehydrogenase (Methylglyoxal reductase) (MGR I) (R2380), EC 1.1.1.78
   NADPH + methylglyoxal -> NADP(+) + D-Lactaldehyde  (cytoplasm)
   Genes: cluster_10837 or cluster_11488

627. D-Lactaldehyde dehydrogenase (Methylglyoxal reductase) (MGR I) (R2381), EC 1.1.1.78
   NADPH + methylglyoxal -> NADP(+) + D-Lactaldehyde  (mitochondrion)
   Genes: cluster_10837 or cluster_11488

628. NAD-dependent aldehyde dehydrogenase (R36), EC 1.2.1.3
   H2O + NAD(+) + D-Lactaldehyde -> NADH + (S)-lactate  (mitochondrion)
   Genes: cluster_5098 or cluster_5260 or cluster_5346 or cluster_6441

629. Acetoacetate:CoA ligase (AMP-forming) (R2668), EC 6.2.1.16
   ATP + CoA + acetoacetate -> diphosphate + AMP + acetoacetyl-CoA  (cytoplasm)
   Genes: cluster_2920 or cluster_3323

630. Acetoacetate:CoA ligase (AMP-forming) (R2669), EC 6.2.1.16
   CoA + ATP + acetoacetate -> AMP + diphosphate + acetoacetyl-CoA  (peroxisome)
   Genes: cluster_2920 or cluster_3323

631. 2-methylcitrate hydrolyase (R2151), EC 4.2.1.79
   2-Methylcitrate <-> H2O + 2-methyl-trans-aconitate  (mitochondrion)
   Genes: cluster_5276 or cluster_6314

632. Sphingosine hydroxylase/syringomycin response protein 2 (R2471)
   NADPH + oxygen + sphinganine (C18) -> NADP(+) + H2O + phytosphingosine  (cytoplasm)
   Genes: cluster_8442

633. Sphingosine hydroxylase/syringomycin response protein 2 (R2472)
   NADPH + oxygen + sphinganine (C18) -> NADP(+) + H2O + phytosphingosine  (mitochondrion)
   Genes: cluster_8442

634. 3-dehydrosphinganine reductase (R2473), EC 1.1.1.102
   NADPH + 3-dehydrosphinganine (C20) -> NADP(+) + sphinganine (C20)  (extracellular)
   Genes: cluster_10050

635. (NADP^+) L-rhamnofuranose 1-dehydrogenase (R1484), EC 1.1.1.378
   NADP(+) + L-rhamnofuranose <-> NADPH + L-rhamnono-1,4-lactone  (extracellular)
   Genes: cluster_9979

636. 3-dehydrosphinganine reductase (R2474), EC 1.1.1.102
   NADP(+) + L-threo-sphinganine <-> NADPH + 3-dehydrosphinganine  (extracellular)
   Genes: cluster_10050

637. 3-dehydrosphinganine reductase (R2470), EC 1.1.1.102
   NADPH + 3-dehydrosphinganine -> sphinganine (C18) + NADP(+)  (extracellular)
   Genes: cluster_10050

638. Glucose 6-phosphate 1-dehydrogenase (gsdA) (R1782), EC 1.1.1.49
   NADP(+) + (3R)-3-Hydroxyacyl-[acyl-carrier protein] <-> NADPH + 3-oxoacyl-[acp]  (extracellular)
   Genes: cluster_10707 or cluster_11370 or cluster_11622 or cluster_12928 or cluster_13371 or cluster_13451 or cluster_13634 or cluster_13783 or cluster_9629

639. Quinate 5-dehydrogenase (R1993), EC 1.1.1.24
   Quinate + NADP(+) <-> NADPH + 3-dehydroquinate  (extracellular)
   Genes: cluster_12446

640. (S)-ureidoglycolate:NAD+ oxidoreductase (R2283), EC 1.1.1.154, 1.1.1.350
   NADP(+) + (-)-ureidoglycolate <-> NADPH + Oxalureate  (extracellular)
   Genes: cluster_13624

641. RNA pseudoreaction (R3632)
   0.751682 AMP + 0.575501 CMP + 0.83971 GMP + 0.768089 UMP -> ribonucleic acids  (cytoplasm)

642. Taurine, 2-oxoglutarate:O2 oxidoreductase (sulfite-forming) (R2595), EC 1.14.11.17
   oxygen + 2-oxoglutarate + taurine -> succinate + CO2 + sulfite + aminoacetaldehyde  (nucleus)
   Genes: cluster_10560 or cluster_8982 or cluster_9225

643. thiosulfate:cyanide sulfurtranserase (R2577), EC 2.8.1.1
   hydrogen cyanide + thiosulfate <-> thiocyanate + sulfite  (nucleus)
   Genes: cluster_11756 or cluster_2247

644. NADH pyrophosphatase (R2973), EC 3.6.1.22
   H2O + NADH <-> AMP + NMNH  (nucleus)
   Genes: cluster_8698

645. NADH pyrophosphatase (R2974), EC 3.6.1.22
   H2O + NADH <-> AMP + NMNH  (peroxisome)
   Genes: cluster_8698

646. glcNAc-1,6-anhMurNAcaminidase (R115), EC 3.2.1.52
   H2O + N-acetyl-beta-D-glucosamine(anhydrous)-N-acetylmuramate <-> 2-Acetamido-2-deoxy-D-glucose + 1,6-anhydro-N-acetyl-beta-muramate  (cytoplasm)
   Genes: cluster_2066 or cluster_2863 or cluster_792

647. beta-N-acetylglucosaminidase (R2071), EC 3.2.1.52
   H2O + chitotriose <-> chitobiose + 2-Acetamido-2-deoxy-D-glucose  (cytoplasm)
   Genes: cluster_2066 or cluster_2863 or cluster_792

648. N-acetylglucosamine kinase (R2104), EC 2.7.1.59
   ATP + 2-Acetamido-2-deoxy-D-glucose -> ADP + N-acetyl-D-glucosamine 6-phosphate  (cytoplasm)
   Genes: cluster_3296

649. glcNAc-1,6-anhMurNAcaminidase (R116), EC 3.2.1.52
   H2O + N-acetyl-beta-D-glucosamine(anhydrous)-N-acetylmuramate <-> 2-Acetamido-2-deoxy-D-glucose + 1,6-anhydro-N-acetyl-beta-muramate  (extracellular)
   Genes: cluster_4420

650. beta-N-acetylglucosaminidase (R2072), EC 3.2.1.52
   H2O + chitotriose <-> 2-Acetamido-2-deoxy-D-glucose + chitobiose  (extracellular)
   Genes: cluster_4420

651. (3S)-3-hydroxyacyl-CoA hydro-lyase (R1951), EC 4.2.1.17
   3-hydroxyadipyl-CoA <-> H2O + 2,3-dehydroadipyl-CoA  (cytoplasm)
   Genes: cluster_12213 or cluster_13086

652. (3S)-3-hydroxyacyl-CoA hydro-lyase (R1952), EC 4.2.1.17
   3-hydroxyadipyl-CoA <-> H2O + 2,3-dehydroadipyl-CoA  (mitochondrion)
   Genes: cluster_12213 or cluster_13086

653. dihydropteroate synthase (R788), EC 2.5.1.105
   4-(beta-D-ribofuranosyl)aminobenzene-5'-phosphate + (2-amino-4-hydroxy-7,8-dihydropteridin-6-yl)methyl trihydrogen diphosphate <-> diphosphate + 7,8-H2pterin-6-yl-methyl-4-(beta-D-ribofuranosyl)aminobenzene 5'-phosphate  (cytoplasm)
   Genes: cluster_9887

654. 2,5-diamino-6-(5-phospho-D-ribitylamino)pyrimidin-4(3H)-one:NADP+ 1'-oxidoreductase (R2412), EC 1.1.1.302
   NADH + 2,5-diamino-6-hydroxy-4-(5'-phosphoribosylamino)-pyrimidine -> NAD(+) + 2,5-diamino-6-(5-phospho-D-ribitylamino)pyrimidin-4(3H)-one  (nucleus)
   Genes: cluster_12654 or cluster_3811

655. 2,5-diamino-6-(5-phospho-D-ribitylamino)pyrimidin-4(3H)-one:NADP+ 1'-oxidoreductase (R2413), EC 1.1.1.302
   NADH + 2,5-diamino-6-hydroxy-4-(5'-phosphoribosylamino)-pyrimidine -> NAD(+) + 2,5-diamino-6-(5-phospho-D-ribitylamino)pyrimidin-4(3H)-one  (cytoplasm)
   Genes: cluster_12654 or cluster_3811

656. L-dopa O-methyltransferase (R1953), EC 2.1.1.6
   S-adenosyl-L-methionine + L-dopa <-> S-adenosyl-L-homocysteine + 3-O-methyldopa  (nucleus)
   Genes: cluster_12687 or cluster_16742 or cluster_2975

657. orcinol O-methyltransferase (R430), EC 2.1.1.6
   S-adenosyl-L-methionine + orcinol <-> S-adenosyl-L-homocysteine + 3-methoxy-5-hydroxytoluene  (nucleus)
   Genes: cluster_12687 or cluster_16742 or cluster_2975

658. inositol-polyphosphate multikinase (R1361), EC 2.7.1.151
   ATP + D-myo-inositol (4,5)-bisphosphate <-> ADP + 1D-myo-inositol 1,4,5-trisphosphate  (nucleus)
   Genes: cluster_5429

659. ATP:1D-myo-inositol-1,4,5-trisphosphate 3,6-phosphotransferase (R1358), EC 2.7.1.151
   2 ATP + 1D-myo-inositol 1,4,5-trisphosphate -> 2 ADP + D-myo-inositol (1,3,4,5,6)-pentakisphosphate  (nucleus)
   Genes: cluster_5429
   Rhea 32362; KEGG R10065

660. inositol-polyphosphate multikinase (R1362), EC 2.7.1.151
   ATP + D-myo-inositol (4,5)-bisphosphate <-> ADP + 1D-myo-inositol 1,4,5-trisphosphate  (cytoplasm)
   Genes: cluster_5429

661. ATP:1D-myo-inositol-1,4,5-trisphosphate 3,6-phosphotransferase (R1359), EC 2.7.1.151
   2 ATP + 1D-myo-inositol 1,4,5-trisphosphate -> 2 ADP + D-myo-inositol (1,3,4,5,6)-pentakisphosphate  (cytoplasm)
   Genes: cluster_5429
   Rhea 32362; KEGG R10065

662. myo-inositol-5-phosphate monophosphatase (R2975), EC 3.1.3.25
   H2O + 1D-myo-inositol (5)-monophosphate <-> phosphate + myo-inositol  (cytoplasm)
   Genes: cluster_10436 or cluster_11914

663. inositol monophosphatase (R1363), EC 3.1.3.25
   H2O + 1D-myo-inositol (6)-monophosphate <-> phosphate + myo-inositol  (cytoplasm)
   Genes: cluster_10436 or cluster_11914

664. inositol oxygenase (R1373), EC 1.13.99.1
   oxygen + myo-inositol -> H2O + D-glucuronate  (cytoplasm)
   Genes: cluster_11596

665. argininosuccinate synthase (R1669), EC 6.3.4.5
   ATP + L-aspartate + O-ureidohomoserine <-> diphosphate + AMP + canavaninosuccinate  (cytoplasm)
   Genes: cluster_7775

666. argininosuccinate lyase (R1670), EC 4.3.2.1
   canavaninosuccinate <-> fumarate + L-canavanine  (cytoplasm)
   Genes: cluster_7555

667. arginase (R1671), EC 3.5.3.1
   H2O + L-canavanine <-> urea + L-canaline  (cytoplasm)
   Genes: cluster_11322

668. Urea amidohydrolase (R186), EC 3.5.1.5
   H2O + urea <-> CO2 + 2 NH3  (cytoplasm)
   Genes: cluster_965

669. Urea carboxylase (R1648), EC 6.3.4.6
   CO2 + H2O + ATP + urea -> ADP + phosphate + urea-1-carboxylate  (cytoplasm)
   Genes: cluster_812

670. Urea carboxylase (R1668), EC 6.3.4.6
   urea-1-carboxylate -> 2 CO2 + 2 NH3  (cytoplasm)
   Genes: cluster_812

671. decaprenyl-diphosphatase (R1543), EC 3.6.1.-
   H2O + omega, mono-trans,octa-cis-decaprenyl diphosphate <-> phosphate + trans,octacis-decaprenyl phosphate  (nucleus)
   Genes: cluster_14551 or cluster_3565 or cluster_8527

672. 5-methoxytryptamine oxidase (R1348), EC 1.4.3.4
   H2O + oxygen + 5-methoxytryptamine <-> NH3 + H2O2 + 5-methoxyindoleacetaldehyde  (cytoplasm)
   Genes: cluster_4590

673. enoyl-CoA hydratase (R2631), EC 4.2.1.17
   H2O + 4-coumaroyl-CoA <-> 3-(4-hydroxyphenyl)-3-hydroxy-propionyl-CoA  (mitochondrion)
   Genes: cluster_12213 or cluster_13086

674. 3-oxoacyl CoA thiolase (R2886), EC 2.3.1.16
   CoA + 3-(4-hydroxyphenyl)-3-oxo-propionyl-CoA <-> acetyl-CoA + 4-hydroxybenzoyl-CoA  (extracellular)
   Genes: cluster_3646 or cluster_8114

675. acetyl-CoA¬†C-acyltransferase (R2672), EC 2.3.1.16
   acetyl-CoA + propionyl-CoA <-> CoA + beta-ketovaleryl-CoA  (extracellular)
   Genes: cluster_3646 or cluster_8114

676. 3-oxoacyl CoA thiolase (R302), EC 2.3.1.16
   CoA + 3,22-dioxochol-4-en-24-oyl-CoA <-> acetyl-CoA + 3-oxo-23,24-bisnorchol-4-en-22-oyl-CoA  (extracellular)
   Genes: cluster_3646 or cluster_8114

677. acetyl-CoA¬†C-acyltransferase (R2890), EC 2.3.1.16
   H2O + 3-[(3aS,4S,5R,7aS)-5-hydroxy-7a-methyl-1-oxo-octahydro-1H-inden-4-yl]-3-oxopropanoyl-CoA <-> acetyl-CoA + 3-[(3aS,4S,5R,7aS)-5-hydroxy-7a-methyl-1-oxo-octahydro-1H-indene-4-carboxylate  (extracellular)
   Genes: cluster_3646 or cluster_8114

678. S-(2E,6E)-farnesyl-L-cysteine oxidase (R1544), EC 1.8.3.6
   H2O + oxygen + S-(2E,6E)-farnesyl-L-cysteine <-> L-cysteine + H2O2 + (2E,6E)-farnesal  (extracellular)
   Genes: cluster_5420

679. Sulfhydryl oxidase (Sox) (R457), EC 1.8.3.3
   oxygen + 2 L-cysteine -> H2O2 + L-cystine  (extracellular)
   Genes: cluster_8437

680. Sulfhydryl oxidase (R466), EC 1.8.3.2
   oxygen + 4 L-cysteine -> 2 H2O + 2 L-cystine  (extracellular)
   Genes: cluster_13710

681. triacylglycerol lipase (R277), EC 3.1.1.3
   H2O + tributyrin <-> 1,2-dibutyrin + butyrate  (extracellular)
   Genes: cluster_10616 or cluster_2482 or cluster_3866 or cluster_4166

682. triacylglycerol lipase (R278), EC 3.1.1.3
   H2O + tributyrin <-> butyrate + 1,2-dibutyrin  (mitochondrion)
   Genes: cluster_10616 or cluster_2482 or cluster_3866 or cluster_4166

683. triacylglycerol lipase (R279), EC 3.1.1.3
   H2O + tributyrin <-> butyrate + 1,2-dibutyrin  (nucleus)
   Genes: cluster_10616 or cluster_2482 or cluster_3866 or cluster_4166

684. celotatraose 1,4-beta-cellobiosidase (non-reducing end) (R2976), EC 3.2.1.91
   H2O + cellotetraose <-> 2 Cellobiose  (extracellular)
   Genes: cluster_5769 or cluster_6867

685. Cellobiose dehydrogenase (R2087), EC 1.1.99.18
   Cellobiose <-> cellobiono-1,5-lactone  (extracellular)
   Genes: cluster_2422

686. XXLG xyloglucan oligosaccharide beta-galactosidase (R2068), EC 3.2.1.23
   H2O + XXLG xyloglucan oligosaccharide <-> beta-D-galactose + XXXG xyloglucan oligosaccharide  (extracellular)
   Genes: cluster_1196 or cluster_1272 or cluster_1330 or cluster_1340 or cluster_1357 or cluster_1516

687. D-Galactose:oxygen 6-oxidoreductase (R825), EC 1.1.3.9
   oxygen + beta-D-galactose <-> H2O2 + D-galacto-hexodialdose  (extracellular)
   Genes: cluster_3141

688. XLXG xyloglucan oligosaccharide beta-galactosidase (R2069), EC 3.2.1.23
   H2O + XLXG xyloglucan oligosaccharide <-> beta-D-galactose + XXXG xyloglucan oligosaccharide  (extracellular)
   Genes: cluster_1196 or cluster_1272 or cluster_1330 or cluster_1340 or cluster_1357 or cluster_1516

689. XLLG xyloglucan oligosaccharide beta-galactosidase (R2070), EC 3.2.1.23
   2 H2O + XLLG xyloglucan oligosaccharide <-> 2 beta-D-galactose + XXXG xyloglucan oligosaccharide  (extracellular)
   Genes: cluster_1196 or cluster_1272 or cluster_1330 or cluster_1340 or cluster_1357 or cluster_1516

690. thiamine phosphate synthase (R2607), EC 2.5.1.3
   2-(2-carboxy-4-methylthiazol-5-yl)ethyl phosphate + 4-amino-2-methyl-5-diphosphomethylpyrimidine <-> CO2 + diphosphate + TMP  (cytoplasm)
   Genes: cluster_6191

691. thiamine phosphate synthase (R2608), EC 2.5.1.3
   4-amino-2-methyl-5-diphosphomethylpyrimidine + 2-[(2R,5Z)-(2-carboxy-4-methylthiazol-5(2H)-ylidene]ethyl phosphate <-> CO2 + diphosphate + TMP  (cytoplasm)
   Genes: cluster_6191

692. 3,24-dioxocholest-4-en-27-oyl-CoA:coenzyme A propanoyl-transferase (R300), EC 2.3.1.176
   CoA + 3,24-dioxocholest-4-en-26-oyl-CoA <-> propionyl-CoA + 3-oxochol-4-en-24-oyl-CoA  (cytoplasm)
   Genes: cluster_7679

693. 3,24-dioxocholest-4-en-27-oyl-CoA:coenzyme A propanoyl-transferase (R301), EC 2.3.1.176
   CoA + 3,24-dioxocholest-4-en-26-oyl-CoA <-> propionyl-CoA + 3-oxochol-4-en-24-oyl-CoA  (peroxisome)
   Genes: cluster_7679

694. citrate hydroxymutase (R309), EC 4.2.1.3
   citrate <-> D-threo-isocitrate  (mitochondrion)
   Genes: cluster_804

695. isocitrate:NAD+ oxidoreductase (decarboxylating) (R305), EC 1.1.1.41, 1.1.1.286
   NAD(+) + D-threo-isocitrate -> CO2 + NADH + 2-oxoglutarate  (mitochondrion)
   Genes: cluster_7768 and cluster_9487

696. glycerophosphodiester phosphodiesterase (R981), EC 3.1.4.46
   H2O + glycerophosphoglycerol -> sn-glycerol 3-phosphate + glycerol  (mitochondrion)
   Genes: cluster_8438 or cluster_909

697. Glycerol dehydrogenase (R1006), EC 1.1.1.6
   NAD(+) + glycerol -> NADH + glycerone  (mitochondrion)
   Genes: cluster_10291 or cluster_11604 or cluster_12353

698. glycerol dehydrogenase (NADP-dependent) (R1016), EC 1.1.1.156
   NADPH + glycerone -> NADP(+) + glycerol  (mitochondrion)
   Genes: cluster_11492

699. glycerophosphoserine phosphodiesterase (R1045), EC 3.1.4.46
   H2O + glycerophosphoserine -> L-serine + sn-glycerol 3-phosphate  (mitochondrion)
   Genes: cluster_8438 or cluster_909

700. 2,5-diamino-6-(5-phospho-D-ribitylamino)pyrimidin-4(3H)-one:NADP+ 1'-oxidoreductase (R2414), EC 1.1.1.302
   NADPH + 2,5-diamino-6-hydroxy-4-(5'-phosphoribosylamino)-pyrimidine -> NADP(+) + 2,5-diamino-6-(5-phospho-D-ribitylamino)pyrimidin-4(3H)-one  (nucleus)
   Genes: cluster_12654 or cluster_3811

701. 2,5-diamino-6-(5-phospho-D-ribitylamino)pyrimidin-4(3H)-one:NADP+ 1'-oxidoreductase (R2415), EC 1.1.1.302
   NADPH + 2,5-diamino-6-hydroxy-4-(5'-phosphoribosylamino)-pyrimidine -> NADP(+) + 2,5-diamino-6-(5-phospho-D-ribitylamino)pyrimidin-4(3H)-one  (cytoplasm)
   Genes: cluster_12654 or cluster_3811

702. Phosphoric monoester hydrolases (R2314), EC 3.1.3.-
   H2O + uridine 2'-phosphate -> phosphate + uridine  (cytoplasm)
   Genes: cluster_279

703. Phosphoric monoester hydrolases (R2315), EC 3.1.3.-
   H2O + cytidine 2'-phosphate -> phosphate + cytidine  (cytoplasm)
   Genes: cluster_279

704. Phosphoric monoester hydrolases (R2199), EC 3.1.3.-
   H2O + guanosine 2'-phosphate -> phosphate + guanosine  (cytoplasm)
   Genes: cluster_279

705. nucleoside hydrolase (R2341)
   H2O + guanosine -> guanine + D-ribose  (cytoplasm)
   Genes: cluster_6145

706. Purine nucleosidase/purine nucleoside hydrolase (R2290), EC 3.2.2.1
   guanosine -> guanine + D-ribose  (cytoplasm)
   Genes: cluster_6145

707. Phosphoric monoester hydrolases (R2200), EC 3.1.3.-
   H2O + adenosine 2'-phosphate -> phosphate + adenosine  (cytoplasm)
   Genes: cluster_279

708. 3-(2'-methylthio)ethylmalate:NAD+ oxidoreductase (decarboxylating) (R231), EC 1.1.1.-
   3-(2'-methylthio)ethylmalic-acid <-> CO2 + 2-oxo-5-methylthiopentanoate  (cytoplasm)
   Genes: cluster_10256 or cluster_11647 or cluster_1844 or cluster_8792 or cluster_9943

709. arginase (R1672), EC 3.5.3.1
   H2O + L-canavanine <-> urea + L-canaline  (mitochondrion)
   Genes: cluster_11322

710. catalase (R1171), EC 1.11.1.6
   H2O2 + ethanol -> 2 H2O + acetaldehyde  (peroxisome)
   Genes: cluster_3928 or cluster_6185

711. 2-oxo-4-methylthiobutanoate carboxy-lyase (R428), EC 4.1.1.1
   4-methylthio-2-oxobutanoate <-> CO2 + 3-methylthiopropanal  (cytoplasm)
   Genes: cluster_4813 or cluster_5050 or cluster_5230

712. 4a-hydroxytetrahydrobiopterin hydro-lyase (R789), EC 4.2.1.96
   4a-Hydroxytetrahydrobiopterin <-> H2O + 7,8-dihydrobiopterin  (mitochondrion)
   Genes: cluster_13016

713. butein 4'-glucosyltransferase (R773), EC 2.4.1.-
   butein + UDP-glucose <-> UDP + butein 4'-beta-D-glucoside  (extracellular)
   Genes: cluster_11536 or cluster_13369 or cluster_1351 or cluster_2049 or cluster_2154 or cluster_452 or cluster_4606 or cluster_5652 or cluster_6029 or cluster_6087 or cluster_6126 or cluster_6551 or cluster_6919 or cluster_7065 or cluster_7439 or cluster_7615 or cluster_7694 or cluster_8124 or cluster_9083

714. butein 4'-glucosyltransferase (R774), EC 2.4.1.-
   butein + UDP-glucose <-> UDP + butein 4'-beta-D-glucoside  (mitochondrion)
   Genes: cluster_11536 or cluster_13369 or cluster_1351 or cluster_2049 or cluster_2154 or cluster_452 or cluster_4606 or cluster_5652 or cluster_6029 or cluster_6087 or cluster_6126 or cluster_6551 or cluster_6919 or cluster_7065 or cluster_7439 or cluster_7615 or cluster_7694 or cluster_8124 or cluster_9083

715. trans-cinnamate carboxy-lyase (R2892), EC 4.1.1.102
   trans-cinnamate <-> CO2 + Styrene  (cytoplasm)

716. D-lysine oxidase (R1421), EC 1.4.3.3
   H2O + D-lysine <-> NH3 + 2-keto-6-aminocaproate  (cytoplasm)
   Genes: cluster_10416 or cluster_6524 or cluster_9505

717. D-lysine oxidase (R1422), EC 1.4.3.3
   H2O + D-lysine <-> NH3 + 2-keto-6-aminocaproate  (peroxisome)
   Genes: cluster_10416 or cluster_6524 or cluster_9505

718. glutarate synthase (R1423)
   4 H2O + 10 2-Oxoadipate <-> 5 CO2 + 11 glutarate  (cytoplasm)

719. stachyose synthase (R2073), EC 2.4.1.-
   2 raffinose [endoplasmic_reticulum] -> sucrose [endoplasmic_reticulum] + stachyose [endoplasmic_reticulum]  (endoplasmic_reticulum)
   Genes: cluster_11536 or cluster_13369 or cluster_1351 or cluster_2049 or cluster_2154 or cluster_452 or cluster_4606 or cluster_5652 or cluster_6029 or cluster_6087 or cluster_6126 or cluster_6551 or cluster_6919 or cluster_7065 or cluster_7439 or cluster_7615 or cluster_7694 or cluster_8124 or cluster_9083

720. cyclic pyranopterin monophosphate synthase (R790), EC 4.1.99.22
   GTP <-> diphosphate + cyclic pyranopterin monophosphate  (mitochondrion)
   Genes: cluster_954

721. molybdopterin adenylyltransferase (R2202), EC 2.7.7.75
   ATP + H2Dtpp-mP <-> diphosphate + adenylyl-molybdopterin  (cytoplasm)
   Genes: cluster_1916

722. adenylyl-molybdopterin:molybdate molybdate transferase (AMP-forming) (R791), EC 2.10.1.1
   adenylyl-molybdopterin + molybdate <-> H2O + AMP + molybdenum cofactor  (cytoplasm)
   Genes: cluster_1916 or cluster_7862

723. molybdenum cofactor sulfurtransferase (R2977), EC 2.8.1.9
   L-cysteine + molybdenum cofactor <-> H2O + thio-molybdenum cofactor + L-alanine  (nucleus)
   Genes: cluster_2162

724. ATP + (R)-Lipoate <=> Diphosphate + Lipoyl-AMP (R1406), EC 6.3.1.20
   ATP + (R)-lipoate <-> diphosphate + Lipoyl-AMP  (mitochondrion)
   Genes: cluster_7822

725. alkaline phosphatase (R2893), EC 3.1.3.1
   H2O + ethylphosphate <-> phosphate + ethanol  (cytoplasm)
   Genes: cluster_1761 or cluster_1777

726. catalase (R1170), EC 1.11.1.6
   H2O2 + ethanol -> 2 H2O + acetaldehyde  (cytoplasm)
   Genes: cluster_1006

727. acetaldehyde condensation (R281), EC 4.1.1.-, 4.1.1.1, 4.1.1.43, 4.1.1.74
   2 acetaldehyde -> (R)-acetoin  (cytoplasm)
   Genes: cluster_4813 or cluster_5050 or cluster_5230

728. alkaline phosphatase (R2894), EC 3.1.3.1
   H2O + ethylphosphate <-> phosphate + ethanol  (extracellular)
   Genes: cluster_3586

729. (3Z)-4-hydroxy-2-oxohexenoate synthase (R2895), EC 4.2.1.-
   H2O + 2-oxo-4-hexenoate <-> 2-oxo-4-hydroxyhexanoate  (peroxisome)
   Genes: cluster_1844 or cluster_804

730. (3Z)-4-hydroxy-2-oxohexenoate synthase (R2896), EC 4.2.1.-
   H2O + 2-oxo-4-hexenoate <-> 2-oxo-4-hydroxyhexanoate  (cytoplasm)
   Genes: cluster_1844 or cluster_804

731. (3Z)-4-hydroxy-2-oxohexenoate synthase (R2897), EC 4.2.1.-
   H2O + 2-oxo-4-hexenoate <-> 2-oxo-4-hydroxyhexanoate  (mitochondrion)
   Genes: cluster_1844 or cluster_804

732. 2-polyprenyl-6-hydroxyphenol methylase (R2632), EC 2.1.1.222
   S-adenosyl-L-methionine + 3-(all-trans-heptaprenyl)benzene-1,2-diol <-> 2-methoxy-6-(all-trans-heptaprenyl)phenol + S-adenosyl-L-homocysteine  (mitochondrion)
   Genes: cluster_10681

733. 2-polyprenyl-6-hydroxyphenol methylase (R2633), EC 2.1.1.222
   S-adenosyl-L-methionine + 3-(all-trans-decaprenyl)benzene-1,2-diol <-> S-adenosyl-L-homocysteine + 2-methoxy-6-(all-trans-decaprenyl)phenol  (mitochondrion)
   Genes: cluster_10681

734. 2-polyprenyl-6-hydroxyphenol methylase (R2634), EC 2.1.1.222
   S-adenosyl-L-methionine + 2-nonaprenyl-6-hydroxyphenol <-> S-adenosyl-L-homocysteine + 2-methoxy-6-(all-trans-nonaprenyl)phenol  (mitochondrion)
   Genes: cluster_10681

735. dehydrodolichyl diphosphate synthase (R927), EC 2.5.1.87
   2-trans,6-trans-farnesyl diphosphate + 13 isopentenyl diphosphate <-> 13 diphosphate + di-trans, poly-cis-polyprenyl diphosphate (C80)  (cytoplasm)
   Genes: cluster_9042

736. dehydrodolichyl diphosphate synthase (R928), EC 2.5.1.87
   2-trans,6-trans-farnesyl diphosphate + 13 isopentenyl diphosphate <-> 13 diphosphate + di-trans, poly-cis-polyprenyl diphosphate (C80)  (mitochondrion)
   Genes: cluster_9042

737. thiosulfate:cyanide sulfurtranserase (R2579), EC 2.8.1.1
   thiosulfate + hydrogen cyanide <-> thiocyanate + sulfite  (mitochondrion)
   Genes: cluster_11756 or cluster_2247

738. Urea amidohydrolase (R185), EC 3.5.1.5
   H2O + urea <-> CO2 + 2 NH3  (nucleus)
   Genes: cluster_965

739. maltodextrin phosphorylase (R2978), EC 2.4.1.1
   2 phosphate + Linear maltodextrin -> 2 alpha-D-glucose 1-phosphate  (nucleus)
   Genes: cluster_1869

740. maltodextrin phosphorylase (R2979), EC 2.4.1.1
   2 phosphate + Linear maltodextrin -> 2 alpha-D-glucose 1-phosphate  (cytoplasm)
   Genes: cluster_1869

741. (GlcN)1 (Ino(acyl)-P)1 (Man)3 (EtN)2 (P)2 (protein)1 synthase (R929)
   (GlcN)1 (Ino(acyl)-P)1 (Man)3 (EtN)2 (P)2 [endoplasmic_reticulum] + Glycophosphatidylinositol (GPI)-anchored protein precursor [endoplasmic_reticulum] -> (GlcN)1 (Ino(acyl)-P)1 (Man)3 (EtN)2 (P)2 (protein)1 [endoplasmic_reticulum] + Glycophosphatidylinositol (GPI) signal sequence (C-terminal peptide) [endoplasmic_reticulum]  (endoplasmic_reticulum)
   Genes: cluster_1763 and cluster_2349 and cluster_4382 and cluster_8508

742. (GlcN)1 (Man)3 (EtN)2 (P)2 (protein)1 (Ino-P)1 synthase (R930), EC 3.-.-.-
   H2O [endoplasmic_reticulum] + (GlcN)1 (Ino(acyl)-P)1 (Man)3 (EtN)2 (P)2 (protein)1 [endoplasmic_reticulum] -> palmitate [endoplasmic_reticulum] + (GlcN)1 (Man)3 (EtN)2 (P)2 (protein)1 (Ino-P)1 [endoplasmic_reticulum]  (endoplasmic_reticulum)
   Genes: cluster_810

743. non-growth associated maintenance reaction (R3633)
   H2O + ATP -> ADP + phosphate  (cytoplasm)

744. Nitrite reductase (R1641), EC 1.7.1.4
   3 NADPH + nitrite -> H2O + 3 NADP(+) + ammonium hydroxide  (nucleus)
   Genes: cluster_1135

745. Spontaneous conversion (R1643)
   H2O + NH3 <-> ammonium hydroxide  (cytoplasm)

746. pyruvate:[dihydrolipoyllysine-residue acetyltransferase]-lipoyllysine 2-oxidoreductase (decarboxylating, acceptor-acetylating) (R1172), EC 1.2.4.1
   CO2 + [Dihydrolipoyllysine-residue acetyltransferase] S-acetyldihydrolipoyllysine -> pyruvate + Enzyme N6-(lipoyl)lysine  (mitochondrion)
   Genes: cluster_8878 and cluster_9764
   Rhea 19192; KEGG R01699

747. 4-methyl-2-oxopentanoate:[dihydrolipoyllysine-residue (2-methylpropanoyl)transferase] lipoyllysine 2-oxidoreductase (decarboxylating, acceptor-2-methylpropanoylating) (R2691), EC 1.2.4.4
   Enzyme N6-(lipoyl)lysine + 4-methyl-2-oxopentanoate <-> CO2 + [Dihydrolipoyllysine-residue (2-methylpropanoyl)transferase] S-(3-methylbutanoyl)dihydrolipoyllysine  (mitochondrion)
   Genes: cluster_7271 and cluster_7969 and cluster_9441
   KEGG R01702

748. 3',5'-cyclic-nucleotide phosphodiesterase (R2205), EC 3.1.4.53
   H2O + 3',5'-cyclic IMP -> IMP  (cytoplasm)
   Genes: cluster_1408

749. 3',5'-cyclic-nucleotide phosphodiesterase (R2207), EC 3.1.4.53
   H2O + 3',5'-cyclic CMP -> CMP  (cytoplasm)
   Genes: cluster_1408 or cluster_6109

750. 2-oxoglutarate:[dihydrolipoyllysine-residue succinyltransferase]-lipoyllysine 2-oxidoreductase (decarboxylating, acceptor-succinylating) (R310), EC 1.2.4.2
   CO2 + [Dihydrolipoyllysine-residue succinyltransferase] S-succinyldihydrolipoyllysine -> 2-oxoglutarate + Enzyme N6-(lipoyl)lysine  (mitochondrion)
   Genes: cluster_1263
   KEGG R01700